Myo-inositol degradation into D-glucuronate in Collybiopsis confluens

Class: Polyol metabolism. Proteins placed by automatic annotation (unreviewed entries).

Sub-pathway: D-glucuronate from myo-inositol
Step 1 of 1: inositol oxygenase (EC 1.13.99.1). Genes: D9757_004445 (A0A8H5HWQ8)
  myo-inositol + O2 = D-glucuronate + H2O + H(+) [RHEA:23696]
